AGORA2 Nosocomiicoccus massiliensis NP2: Nucleotide salvage pathway
Organism: Nosocomiicoccus massiliensis NP2
4 reactions and 4 genes.
Reactions are grouped by the subsystem they have in other AGORA2 strains.

reaction | equation | compartment | EC | gene rule | PMID
Adenine Phosphoribosyltransferase | Adenine + 5-Phospho-alpha-D-ribose 1-diphosphate => AMP + Diphosphate | cytoplasm | 2.4.2.7, 2.4.2.8 | TJ68_RS03600 | -
Guanine Phosphoribosyltransferase | Guanine + 5-Phospho-alpha-D-ribose 1-diphosphate => GMP + Diphosphate | cytoplasm | 2.4.2.22, 2.4.2.7, 2.4.2.8 | TJ68_RS00655 | -
Hypoxanthine Phosphoribosyltransferase (Hypoxanthine) | Hypoxanthine + 5-Phospho-alpha-D-ribose 1-diphosphate => IMP + Diphosphate | cytoplasm | 2.4.2.8 | TJ68_RS00655 | -
uracil phosphoribosyltransferase | 5-Phospho-alpha-D-ribose 1-diphosphate + uracil => Diphosphate + UMP | cytoplasm | 2.4.2.9 | (TJ68_RS05855 or TJ68_RS01265) and TJ68_RS05855 | -

Genes: TJ68_RS03600, TJ68_RS00655, TJ68_RS05855, TJ68_RS01265